L-proline biosynthesis in Acetobacter okinawensis

Class: Amino-acid biosynthesis. Proteins placed by automatic annotation (unreviewed entries).

Sub-pathway: L-glutamate 5-semialdehyde from L-glutamate
Step 1 of 2: glutamate 5-kinase (EC 2.7.2.11). Genes: proB (HK26_04925, A0A252BT28)
  L-glutamate + ATP = L-glutamyl 5-phosphate + ADP [RHEA:14877]
Step 2 of 2: glutamate-5-semialdehyde dehydrogenase (EC 1.2.1.41). Genes: proA (HK26_12605, A0A252BVY8)
  L-glutamate 5-semialdehyde + phosphate + NADP(+) = L-glutamyl 5-phosphate + NADPH + H(+) [RHEA:19541]

Sub-pathway: L-proline from L-glutamate 5-semialdehyde
Step 1 of 1: pyrroline-5-carboxylate reductase (EC 1.5.1.2). Genes: proC (HK26_09165, A0A252BRR5)
  L-proline + NADP(+) = (S)-1-pyrroline-5-carboxylate + NADPH + 2 H(+) [RHEA:14109]
  L-proline + NAD(+) = (S)-1-pyrroline-5-carboxylate + NADH + 2 H(+) [RHEA:14105]
